Fe-Mo cofactor biosynthesis in Clostridium cellulovorans 743B

Class: Cofactor biosynthesis. Proteins placed by automatic annotation (unreviewed entries).

Other members. Genes: Clocel_2830 (D9SS79), Clocel_2831 (D9SS80), Clocel_3665 (D9SWQ3)
